L-phenylalanine biosynthesis in Flagellimonas olearia

Class: Amino-acid biosynthesis. Proteins placed by automatic annotation (unreviewed entries).

Sub-pathway: phenylpyruvate from prephenate
Step 1 of 1: prephenate dehydratase (EC 4.2.1.51). Genes: DN53_15800 (A0A444VJZ3)
  prephenate + H(+) = 3-phenylpyruvate + CO2 + H2O [RHEA:21648]
